Heme O biosynthesis in Maribacter arcticus

Class: Porphyrin-containing compound metabolism. Proteins placed by automatic annotation (unreviewed entries).

Sub-pathway: heme O from protoheme
Step 1 of 1: heme o synthase (EC 2.5.1.141). Genes: ctaB (SAMN05660866_01186, A0A1T5AVT5)
  heme b + (2E,6E)-farnesyl diphosphate + H2O = Fe(II)-heme o + diphosphate [RHEA:28070]
